Regulon: Aco008998 targets (part 1 of 2)
Species: Ananas comosus
Database: PlantRegMap
Method: promoter scan with the factor's binding motif, no further support

Genes with the motif in their promoter (3583):
Aco018079, Aco025313, Aco009152, Aco017179, Aco013505, Aco005394, Aco009310, Aco029745, Aco008225, Aco019059, Aco004021, Aco022934, Aco025986, Aco020947, Aco005499, Aco011361, Aco023023, Aco008078, Aco018628, Aco005870, Aco013218, Aco014276, Aco017097, Aco023025, Aco002329,
Aco025367, Aco021069, Aco012615, Aco025155, Aco012376, Aco001541, Aco017198, Aco024489, Aco017446, Aco019834, Aco015742, Aco000643, Aco002355, Aco007943, Aco011611, Aco013349, Aco002734, Aco006472, Aco005233, Aco020968, Aco031768, Aco003341, Aco001229, Aco007114, Aco021628,
Aco021332, Aco002907, Aco003555, Aco020932, Aco007829, Aco015661, Aco022563, Aco003588, Aco012324, Aco004341, Aco011516, Aco002846, Aco005841, Aco018900, Aco004306, Aco013743, Aco007378, Aco025248, Aco025814, Aco007725, Aco019908, Aco001304, Aco012256, Aco001911, Aco012937,
Aco010518, Aco006332, Aco026917, Aco020476, Aco003594, Aco007942, Aco006288, Aco006537, Aco000612, Aco027356, Aco018922, Aco012321, Aco019793, Aco011918, Aco023988, Aco030863, Aco025723, Aco002356, Aco013504, Aco010687, Aco020424, Aco024704, Aco031876, Aco006316, Aco026583,
Aco001380, Aco002158, Aco017348, Aco005943, Aco029120, Aco011729, Aco028778, Aco009210, Aco029114, Aco007809, Aco008796, Aco011926, Aco016896, Aco005953, Aco003311, Aco013155, Aco007294, Aco018271, Aco004413, Aco012923, Aco027948, Aco015056, Aco023509, Aco004697, Aco000475,
Aco018128, Aco026736, Aco012114, Aco003360, Aco019462, Aco000069, Aco001647, Aco002339, Aco031748, Aco006822, Aco031545, Aco006668, Aco031883, Aco015149, Aco005453, Aco005956, Aco013030, Aco003677, Aco009895, Aco001147, Aco017041, Aco000120, Aco005574, Aco029259, Aco023119,
Aco013594, Aco016201, Aco016255, Aco006091, Aco017748, Aco008627, Aco010532, Aco008721, Aco017616, Aco010442, Aco005481, Aco022707, Aco011351, Aco013722, Aco015432, Aco016285, Aco005259, Aco006066, Aco003786, Aco029698, Aco025811, Aco019690, Aco008842, Aco014311, Aco020290,
Aco007161, Aco013440, Aco011281, Aco013599, Aco014287, Aco014708, Aco013586, Aco006296, Aco017494, Aco000869, Aco001854, Aco027466, Aco008253, Aco016103, Aco000802, Aco008183, Aco021326, Aco002566, Aco027011, Aco022245, Aco020845, Aco006329, Aco002751, Aco004347, Aco016059,
Aco015474, Aco015760, Aco016982, Aco007337, Aco013953, Aco017134, Aco004490, Aco002289, Aco016629, Aco018059, Aco003600, Aco021106, Aco014988, Aco001037, Aco017867, Aco000199, Aco001478, Aco026137, Aco003944, Aco015614, Aco006238, Aco024670, Aco029156, Aco026644, Aco020789,
Aco010533, Aco007171, Aco028762, Aco012356, Aco001324, Aco022869, Aco008071, Aco014076, Aco023759, Aco008547, Aco031170, Aco002671, Aco031327, Aco019052, Aco000139, Aco011641, Aco029041, Aco009458, Aco012818, Aco024128, Aco001424, Aco031635, Aco007719, Aco019456, Aco015547,
Aco009280, Aco028530, Aco030422, Aco009005, Aco018358, Aco011440, Aco008834, Aco004448, Aco030776, Aco021572, Aco013041, Aco013609, Aco020224, Aco026785, Aco028484, Aco030784, Aco028887, Aco028871, Aco008008, Aco007885, Aco011885, Aco000264, Aco010305, Aco026161, Aco007141,
Aco018142, Aco006269, Aco016350, Aco007625, Aco010445, Aco006257, Aco017232, Aco030499, Aco023545, Aco025417, Aco013725, Aco006049, Aco023106, Aco021677, Aco005483, Aco029820, Aco018220, Aco004760, Aco004920, Aco000145, Aco004548, Aco008772, Aco000769, Aco023529, Aco003656,
Aco002151, Aco018869, Aco007583, Aco008758, Aco005156, Aco014461, Aco001553, Aco011593, Aco003266, Aco006567, Aco010861, Aco005985, Aco024743, Aco023672, Aco013416, Aco016611, Aco006907, Aco012841, Aco010500, Aco018554, Aco004811, Aco003672, Aco002121, Aco011891, Aco015027,
Aco016472, Aco008517, Aco030655, Aco020262, Aco010590, Aco005597, Aco009837, Aco001712, Aco004233, Aco026019, Aco011563, Aco011057, Aco002555, Aco020967, Aco012704, Aco027165, Aco019972, Aco011548, Aco008006, Aco018392, Aco027578, Aco015843, Aco008636, Aco004337, Aco029963,
Aco025004, Aco030448, Aco012094, Aco021853, Aco004588, Aco019878, Aco019862, Aco026693, Aco002174, Aco012182, Aco012781, Aco002677, Aco014231, Aco001891, Aco017787, Aco008592, Aco000650, Aco009999, Aco026310, Aco007509, Aco029138, Aco000286, Aco010617, Aco024994, Aco001825,
Aco004392, Aco001841, Aco030298, Aco013195, Aco023702, Aco025710, Aco008211, Aco030997, Aco006635, Aco015350, Aco004541, Aco014829, Aco004339, Aco029639, Aco007127, Aco029937, Aco020363, Aco017651, Aco019601, Aco023685, Aco020561, Aco017064, Aco011435, Aco017533, Aco009313,
Aco008752, Aco011609, Aco021976, Aco009103, Aco024703, Aco013045, Aco014074, Aco004090, Aco016828, Aco006082, Aco003254, Aco002100, Aco014628, Aco002980, Aco030411, Aco029737, Aco006140, Aco011023, Aco000332, Aco020752, Aco012076, Aco009472, Aco011344, Aco029654, Aco011601,
Aco001351, Aco009974, Aco013852, Aco022162, Aco003934, Aco018722, Aco022075, Aco000095, Aco021407, Aco008492, Aco017274, Aco021210, Aco015793, Aco020601, Aco007384, Aco010224, Aco024411, Aco006628, Aco019615, Aco014220, Aco027810, Aco012208, Aco007548, Aco013186, Aco016527,
Aco017978, Aco019733, Aco014447, Aco000474, Aco029836, Aco000174, Aco012443, Aco019483, Aco014901, Aco018010, Aco016159, Aco004901, Aco011855, Aco008830, Aco006863, Aco000107, Aco022390, Aco012059, Aco029830, Aco014415, Aco008892, Aco015280, Aco015853, Aco017723, Aco006205,
Aco027425, Aco008416, Aco007278, Aco003434, Aco008252, Aco000957, Aco027755, Aco012250, Aco031282, Aco000351, Aco008672, Aco028593, Aco012584, Aco001741, Aco005417, Aco022814, Aco021508, Aco016239, Aco007042, Aco028532, Aco015777, Aco014645, Aco025872, Aco023272, Aco022288,
Aco025974, Aco004399, Aco005572, Aco009567, Aco000556, Aco011395, Aco011565, Aco017429, Aco016728, Aco028336, Aco027662, Aco005995, Aco003152, Aco000090, Aco000581, Aco009754, Aco008065, Aco012132, Aco012767, Aco016404, Aco024702, Aco031578, Aco007072, Aco017990, Aco002501,
Aco011539, Aco015852, Aco005480, Aco016360, Aco025377, Aco029172, Aco000572, Aco009161, Aco017341, Aco007878, Aco018558, Aco003315, Aco001472, Aco005585, Aco027575, Aco028005, Aco004019, Aco009315, Aco006933, Aco003589, Aco018418, Aco015557, Aco010387, Aco017951, Aco008775,
Aco031809, Aco007176, Aco024775, Aco008710, Aco017096, Aco001350, Aco026062, Aco001699, Aco015380, Aco024439, Aco026628, Aco008662, Aco028118, Aco005983, Aco024636, Aco009263, Aco028554, Aco011501, Aco015063, Aco008650, Aco009087, Aco006582, Aco001041, Aco004302, Aco006345,
Aco029460, Aco002391, Aco018231, Aco024612, Aco031173, Aco014192, Aco005302, Aco026497, Aco005353, Aco031627, Aco010271, Aco013321, Aco022276, Aco007690, Aco004061, Aco014653, Aco025810, Aco023854, Aco006100, Aco021514, Aco000627, Aco025462, Aco018420, Aco028850, Aco007629,
Aco024462, Aco016810, Aco014199, Aco019076, Aco003751, Aco028480, Aco031414, Aco013682, Aco024205, Aco017451, Aco006164, Aco010023, Aco018523, Aco005283, Aco031380, Aco002333, Aco005284, Aco018598, Aco009030, Aco008471, Aco024270, Aco019546, Aco029089, Aco014118, Aco001236,
Aco008918, Aco004358, Aco026101, Aco014548, Aco017663, Aco006045, Aco008801, Aco017412, Aco016882, Aco023207, Aco015996, Aco010615, Aco011735, Aco007595, Aco030608, Aco005844, Aco031727, Aco027370, Aco009404, Aco001886, Aco012650, Aco015527, Aco022054, Aco009159, Aco020101,
Aco011012, Aco029050, Aco003025, Aco017901, Aco002741, Aco018756, Aco020654, Aco018440, Aco002347, Aco021537, Aco026474, Aco014062, Aco019465, Aco000883, Aco011490, Aco027294, Aco009733, Aco022350, Aco025473, Aco003591, Aco012486, Aco016776, Aco006870, Aco010003, Aco009032,
Aco011558, Aco005225, Aco006902, Aco005118, Aco009460, Aco010419, Aco012375, Aco009526, Aco031521, Aco022795, Aco019309, Aco008111, Aco026118, Aco009452, Aco029855, Aco023053, Aco021989, Aco005150, Aco006687, Aco005620, Aco020390, Aco001431, Aco030323, Aco003607, Aco030882,
Aco030423, Aco004529, Aco005111, Aco023264, Aco002712, Aco011093, Aco003257, Aco028880, Aco030668, Aco010572, Aco016591, Aco031258, Aco030365, Aco022722, Aco017873, Aco006557, Aco016831, Aco003209, Aco013038, Aco013566, Aco016653, Aco000375, Aco009573, Aco016437, Aco023184,
Aco018875, Aco007363, Aco007326, Aco016080, Aco024093, Aco015709, Aco015296, Aco015730, Aco005000, Aco014793, Aco025467, Aco018864, Aco005311, Aco010337, Aco002344, Aco001117, Aco023565, Aco001317, Aco007375, Aco014072, Aco016295, Aco018029, Aco013057, Aco001021, Aco013126,
Aco025475, Aco029635, Aco017338, Aco020343, Aco031777, Aco024115, Aco026226, Aco002585, Aco027368, Aco007313, Aco003811, Aco005936, Aco003100, Aco002839, Aco010723, Aco013137, Aco017523, Aco005390, Aco028557, Aco006438, Aco003422, Aco017986, Aco004203, Aco009521, Aco008288,
Aco010760, Aco013314, Aco013667, Aco010503, Aco000959, Aco011910, Aco014290, Aco013301, Aco002068, Aco019382, Aco029378, Aco009609, Aco023568, Aco016910, Aco021832, Aco025799, Aco009836, Aco023427, Aco016678, Aco031565, Aco015097, Aco026531, Aco002269, Aco007277, Aco004273,
Aco029920, Aco000060, Aco000369, Aco012074, Aco002300, Aco001971, Aco014711, Aco002080, Aco004310, Aco029538, Aco007559, Aco008046, Aco006934, Aco013818, Aco001283, Aco020728, Aco012145, Aco010928, Aco026496, Aco003294, Aco016092, Aco023989, Aco007932, Aco002731, Aco005204,
Aco007948, Aco007644, Aco019194, Aco004361, Aco012901, Aco011312, Aco004098, Aco013963, Aco020974, Aco006374, Aco009230, Aco016865, Aco025592, Aco011730, Aco007923, Aco012652, Aco031680, Aco004952, Aco029671, Aco020338, Aco001064, Aco023699, Aco008116, Aco010660, Aco004766,
Aco005465, Aco008021, Aco000896, Aco030481, Aco006892, Aco007066, Aco003468, Aco006496, Aco021796, Aco019421, Aco031858, Aco016941, Aco026781, Aco001892, Aco022026, Aco029427, Aco029620, Aco015096, Aco013371, Aco019644, Aco014687, Aco000390, Aco031750, Aco026232, Aco029395,
Aco003608, Aco015361, Aco015959, Aco005501, Aco016226, Aco016643, Aco002610, Aco008079, Aco010222, Aco013785, Aco008924, Aco005775, Aco015708, Aco014542, Aco009015, Aco014661, Aco019467, Aco011247, Aco012378, Aco003533, Aco005777, Aco022164, Aco012054, Aco000901, Aco018853,
Aco006015, Aco000909, Aco019024, Aco009082, Aco031309, Aco001612, Aco015201, Aco006330, Aco019992, Aco000167, Aco015002, Aco018478, Aco001404, Aco024395, Aco004352, Aco029882, Aco002187, Aco011658, Aco008131, Aco017991, Aco031730, Aco007553, Aco004546, Aco001389, Aco012274,
Aco019702, Aco012823, Aco018593, Aco022147, Aco008244, Aco014018, Aco020251, Aco000077, Aco002485, Aco017186, Aco019564, Aco018718, Aco029767, Aco026120, Aco028856, Aco013755, Aco020181, Aco004810, Aco004615, Aco014034, Aco019312, Aco009500, Aco026529, Aco004913, Aco018266,
Aco005076, Aco006462, Aco016058, Aco007707, Aco007005, Aco003720, Aco001481, Aco019522, Aco004600, Aco019232, Aco016902, Aco015833, Aco031815, Aco015924, Aco012736, Aco002822, Aco001020, Aco006988, Aco024481, Aco015047, Aco028691, Aco018178, Aco023680, Aco019772, Aco006445,
Aco019397, Aco011018, Aco025684, Aco026719, Aco009668, Aco024567, Aco002435, Aco026737, Aco015366, Aco026872, Aco008898, Aco007524, Aco025392, Aco029190, Aco011217, Aco014688, Aco026225, Aco031118, Aco013374, Aco023906, Aco011818, Aco007201, Aco011852, Aco014630, Aco010933,
Aco026904, Aco001097, Aco011143, Aco012807, Aco018528, Aco010343, Aco013281, Aco027061, Aco024544, Aco001306, Aco030013, Aco000672, Aco012492, Aco004880, Aco020631, Aco018425, Aco027186, Aco015372, Aco008649, Aco029648, Aco014873, Aco009350, Aco009107, Aco010366, Aco012382,
Aco017034, Aco006086, Aco007818, Aco022151, Aco028860, Aco017848, Aco012451, Aco029343, Aco016140, Aco014147, Aco003421, Aco027121, Aco015641, Aco020837, Aco024206, Aco013103, Aco002730, Aco006448, Aco015600, Aco013663, Aco009782, Aco029409, Aco021820, Aco024139, Aco017257,
Aco012009, Aco000973, Aco016512, Aco010506, Aco008674, Aco011738, Aco014916, Aco012627, Aco029942, Aco006426, Aco028264, Aco012494, Aco030414, Aco009566, Aco010614, Aco004694, Aco020806, Aco028249, Aco019620, Aco011402, Aco001666, Aco010752, Aco019689, Aco000401, Aco026058,
Aco013970, Aco001355, Aco016376, Aco014801, Aco014800, Aco004682, Aco011965, Aco029948, Aco002469, Aco002306, Aco009923, Aco019012, Aco000186, Aco013369, Aco007254, Aco009427, Aco006389, Aco002255, Aco017685, Aco011188, Aco029258, Aco024530, Aco010838, Aco002120, Aco012362,
Aco009423, Aco000666, Aco019541, Aco001793, Aco009936, Aco004571, Aco005392, Aco026043, Aco009540, Aco017726, Aco001320, Aco023285, Aco007862, Aco017822, Aco008850, Aco006958, Aco022649, Aco002738, Aco025600, Aco015738, Aco025878, Aco003368, Aco021309, Aco023853, Aco028759,
Aco004750, Aco022688, Aco021595, Aco007191, Aco005155, Aco010109, Aco004102, Aco020808, Aco017395, Aco013757, Aco024207, Aco003400, Aco019450, Aco003020, Aco012633, Aco015005, Aco027842, Aco004807, Aco017378, Aco009688, Aco012999, Aco019013, Aco000449, Aco014032, Aco023402,
Aco022076, Aco014544, Aco011295, Aco013690, Aco011484, Aco008840, Aco006639, Aco015515, Aco025166, Aco002179, Aco019548, Aco014837, Aco002793, Aco005624, Aco009081, Aco024697, Aco009052, Aco013171, Aco031867, Aco017100, Aco013391, Aco023501, Aco015716, Aco024549, Aco027037,
Aco021318, Aco004051, Aco026630, Aco016899, Aco020014, Aco013327, Aco002107, Aco027768, Aco018299, Aco008552, Aco021772, Aco014569, Aco003349, Aco000942, Aco003802, Aco026928, Aco025142, Aco009311, Aco006364, Aco000166, Aco005237, Aco006341, Aco011864, Aco017135, Aco002161,
Aco005847, Aco022823, Aco003220, Aco007140, Aco012199, Aco024154, Aco001542, Aco022981, Aco019377, Aco018830, Aco002384, Aco020398, Aco009988, Aco008568, Aco004796, Aco003621, Aco006897, Aco017374, Aco003553, Aco006479, Aco013726, Aco022861, Aco013487, Aco011817, Aco013104,
Aco003541, Aco022496, Aco007305, Aco027862, Aco009265, Aco014214, Aco014906, Aco011416, Aco030051, Aco015974, Aco025554, Aco003382, Aco007567, Aco010728, Aco019014, Aco015387, Aco025261, Aco010971, Aco028348, Aco002525, Aco021320, Aco027680, Aco007054, Aco018084, Aco008972,
Aco010141, Aco015604, Aco002584, Aco014534, Aco011430, Aco005979, Aco000035, Aco007445, Aco026009, Aco013626, Aco030659, Aco008778, Aco026249, Aco022538, Aco017089, Aco024965, Aco006693, Aco026408, Aco008671, Aco014942, Aco013862, Aco003651, Aco018980, Aco016918, Aco009613,
Aco002206, Aco003481, Aco017665, Aco023096, Aco008314, Aco007670, Aco007674, Aco015434, Aco006772, Aco026873, Aco001653, Aco010726, Aco002237, Aco024613, Aco020779, Aco010124, Aco009417, Aco010132, Aco021978, Aco007166, Aco011460, Aco013118, Aco001908, Aco008804, Aco004869,
Aco004031, Aco011195, Aco003950, Aco014568, Aco012183, Aco010621, Aco016071, Aco016623, Aco018475, Aco018795, Aco007614, Aco015321, Aco007730, Aco002405, Aco013145, Aco019769, Aco024031, Aco000321, Aco008089, Aco014343, Aco000452, Aco013422, Aco013837, Aco026541, Aco015860,
Aco011007, Aco003886, Aco004223, Aco025907, Aco008179, Aco017128, Aco012366, Aco013838, Aco021543, Aco029586, Aco015074, Aco017452, Aco019411, Aco021515, Aco003948, Aco013863, Aco015219, Aco007124, Aco000168, Aco010156, Aco020411, Aco012574, Aco012757, Aco011070, Aco000094,
Aco026994, Aco031428, Aco005630, Aco007216, Aco007469, Aco029133, Aco015626, Aco004573, Aco030626, Aco014820, Aco029923, Aco017572, Aco016353, Aco004205, Aco021511, Aco007030, Aco007521, Aco021109, Aco003486, Aco011966, Aco001426, Aco031413, Aco015592, Aco022941, Aco017521,
Aco022393, Aco017300, Aco016606, Aco028306, Aco013207, Aco005080, Aco001499, Aco021313, Aco021149, Aco007466, Aco007268, Aco008190, Aco020271, Aco009905, Aco025316, Aco024878, Aco011186, Aco029831, Aco017025, Aco031221, Aco029401, Aco019369, Aco020120, Aco019317, Aco018026,
Aco000399, Aco017501, Aco018250, Aco008631, Aco018438, Aco014993, Aco006447, Aco014696, Aco014824, Aco002371, Aco010945, Aco007404, Aco007418, Aco014662, Aco009563, Aco014369, Aco013738, Aco002642, Aco017779, Aco015722, Aco000322, Aco002451, Aco021414, Aco018507, Aco001379,
Aco001193, Aco030612, Aco019703, Aco023400, Aco006531, Aco017959, Aco019549, Aco018954, Aco000361, Aco014398, Aco021130, Aco019946, Aco000269, Aco014863, Aco020926, Aco010184, Aco008986, Aco022507, Aco011413, Aco011448, Aco015030, Aco006709, Aco000123, Aco005355, Aco008047,
Aco018417, Aco021428, Aco004781, Aco018280, Aco030537, Aco001115, Aco024256, Aco017662, Aco011201, Aco012243, Aco031197, Aco003568, Aco002011, Aco018501, Aco006746, Aco016148, Aco029733, Aco000292, Aco007250, Aco021382, Aco005498, Aco017522, Aco015877, Aco001562, Aco001580,
Aco010344, Aco012749, Aco000949, Aco002015, Aco016079, Aco029634, Aco001384, Aco002899, Aco005087, Aco011963, Aco015564, Aco008150, Aco014846, Aco007476, Aco024325, Aco027975, Aco028185, Aco021933, Aco030845, Aco016192, Aco000507, Aco027891, Aco009847, Aco007279, Aco004213,
Aco029953, Aco025555, Aco000402, Aco011523, Aco016983, Aco005942, Aco006583, Aco011056, Aco018672, Aco016895, Aco016480, Aco012469, Aco018166, Aco015075, Aco013830, Aco004424, Aco029430, Aco013089, Aco001642, Aco010526, Aco015667, Aco010312, Aco014218, Aco011628, Aco022066,
Aco002854, Aco005098, Aco027287, Aco018610, Aco005690, Aco009887, Aco004845, Aco025604, Aco018989, Aco014292, Aco007804, Aco017171, Aco005063, Aco002614, Aco028329, Aco017818, Aco009266, Aco017693, Aco029255, Aco019745, Aco017489, Aco014063, Aco015657, Aco000576, Aco017944,
Aco009762, Aco011552, Aco015880, Aco014253, Aco006764, Aco027128, Aco019350, Aco030618, Aco013576, Aco028638, Aco013732, Aco021635, Aco023039, Aco021276, Aco005269, Aco004630, Aco025366, Aco004683, Aco007051, Aco018457, Aco014035, Aco012126, Aco016473, Aco030848, Aco030300,
Aco003624, Aco031846, Aco015628, Aco007370, Aco007756, Aco019361, Aco000565, Aco018705, Aco012816, Aco014825, Aco006000, Aco009396, Aco006220, Aco000370, Aco009371, Aco014079, Aco013272, Aco010739, Aco017453, Aco024450, Aco022247, Aco010130, Aco005255, Aco009247, Aco006399,
Aco010169, Aco010906, Aco017010, Aco006997, Aco000509, Aco024865, Aco023430, Aco014983, Aco009340, Aco009160, Aco020425, Aco008668, Aco011069, Aco010497, Aco018454, Aco011545, Aco008292, Aco003855, Aco013341, Aco003989, Aco031732, Aco005478, Aco009599, Aco023363, Aco000232,
Aco001269, Aco017050, Aco026657, Aco000206, Aco012341, Aco015735, Aco010516, Aco011130, Aco002502, Aco016691, Aco025701, Aco030479, Aco016973, Aco006924, Aco007319, Aco023141, Aco002380, Aco022566, Aco024108, Aco009007, Aco028855, Aco022723, Aco022197, Aco008903, Aco013079,
Aco017365, Aco020820, Aco030455, Aco014720, Aco016167, Aco001516, Aco004843, Aco025114, Aco003949, Aco000127, Aco013086, Aco007639, Aco022683, Aco006450, Aco018706, Aco020279, Aco023865, Aco016574, Aco020405, Aco003908, Aco002553, Aco030517, Aco005093, Aco005091, Aco031808,
Aco017335, Aco000997, Aco001325, Aco010288, Aco012570, Aco016249, Aco022585, Aco001820, Aco008579, Aco012987, Aco029817, Aco012314, Aco010541, Aco015538, Aco014599, Aco019328, Aco005381, Aco002153, Aco011528, Aco021908, Aco031205, Aco005377, Aco001049, Aco022480, Aco023065,
Aco021321, Aco031384, Aco013723, Aco018605, Aco022468, Aco009412, Aco001075, Aco031451, Aco019991, Aco013316, Aco013412, Aco030368, Aco011739, Aco020805, Aco011898, Aco003146, Aco007195, Aco021324, Aco006779, Aco011526, Aco017024, Aco030674, Aco023260, Aco005144, Aco017788,
Aco026549, Aco025694, Aco028897, Aco021183, Aco029859, Aco013013, Aco019697, Aco024762, Aco017440, Aco010125, Aco020386, Aco012620, Aco001245, Aco009932, Aco004885, Aco027866, Aco007812, Aco008745, Aco016222, Aco000882, Aco015729, Aco011298, Aco017940, Aco018327, Aco004353,
Aco001459, Aco024221, Aco013561, Aco007031, Aco029822, Aco029272, Aco027694, Aco015890, Aco014223, Aco006633, Aco001354, Aco017148, Aco016198, Aco018184, Aco031822, Aco006470, Aco012619, Aco015705, Aco007700, Aco029980, Aco017740, Aco029494, Aco003084, Aco005734, Aco015396,
Aco005868, Aco015401, Aco010174, Aco010829, Aco006428, Aco024354, Aco011032, Aco018180, Aco015605, Aco021828, Aco023741, Aco008427, Aco017244, Aco012778, Aco007927, Aco009531, Aco012480, Aco029522, Aco015184, Aco012578, Aco012355, Aco017957, Aco024378, Aco008062, Aco009078
